RNA polymerase in Gallibacterium anatis UMN179

Genome GCF_000209675.1 (Gammaproteobacteria); 6 of 16 orthologous groups present.

- RpoA, DNA-directed RNA polymerase, alpha subunit/40 kD subunit (COG0202): UMN179_RS05730 (WP_013745940.1, 327 aa)
- RpoB, DNA-directed RNA polymerase, beta subunit/140 kD subunit (COG0085): UMN179_RS06970 (WP_013746166.1, 1345 aa)
- RpoC, DNA-directed RNA polymerase, beta' subunit/160 kD subunit (COG0086): UMN179_RS06975 (WP_013746167.1, 1408 aa)
- RpoD, DNA-directed RNA polymerase, sigma subunit (sigma70/sigma32) (COG0568): UMN179_RS04570 (WP_013745717.1, 624 aa), UMN179_RS05470 (WP_013745893.1, 281 aa)
- RpoE, DNA-directed RNA polymerase specialized sigma subunit, sigma24 family (COG1595): UMN179_RS08390 (WP_013746448.1, 191 aa)
- RpoZ, DNA-directed RNA polymerase, subunit K/omega (COG1758): UMN179_RS04535 (WP_013745710.1, 90 aa)
Not found in this genome: RpoE (COG3343), RpoEps (COG5503), RpoF (COG1460), RpoN (COG1508), FliA (COG1191), RPB5 (COG2012), RPB7 (COG1095), RPB9 (COG1594), RPB11 (COG1761), RPC10 (COG1996)
